# RNA processing > pre-mRNA splicing > spliceosome-associated non-snRNP MOS4-associated complex (MAC) > recruitment to spliceosome > arginine methyltransferase (PRMT5/CAU1)

Organism: Chenopodium quinoa
Source: MapMan bin assignment (PLAZA 5.0)

Genes assigned to this bin (2):
- LOC110683813 (protein arginine N-methyltransferase 1.5-like)
- LOC110710133 (protein arginine N-methyltransferase 1.5-like)

Identifier: 16.2.5.3.1
Parent bin: RNA processing > pre-mRNA splicing > spliceosome-associated non-snRNP MOS4-associated complex (MAC) > recruitment to spliceosome
